A KEGG organism pathway
Organism: Cohnella sp. LGH (Prokaryotes > Bacteria > Bacilli > Cohnella)
Derived from the reference map by orthology, which does not show that the pathway is active here.
Only part of this genome's gene assignments is listed here.

Reaction sequence 1 (genes listed for only part of it)
(1) alpha-D-Glucose => alpha-D-Glucose 6-phosphate. ATP + alpha-D-Glucose <=> ADP + alpha-D-Glucose 6-phosphate (R01786, EC 2.7.1.2). Catalysed by glucokinase: J4772_05275, J4772_07015, J4772_28900.
(2) alpha-D-Glucose 6-phosphate <=> D-Fructose 6-phosphate (R13199, EC 5.3.1.9). Catalysed by glucose-6-phosphate isomerase: J4772_09035.
(3) D-Fructose 6-phosphate => D-Fructose 1,6-bisphosphate. ATP + D-Fructose 6-phosphate <=> ADP + D-Fructose 1,6-bisphosphate (R00756, EC 2.7.1.11). Catalysed by 6-phosphofructokinase 1: pfkA (J4772_06225).
(4) D-Fructose 1,6-bisphosphate <=> Glycerone phosphate + D-Glyceraldehyde 3-phosphate (R01068, EC 4.1.2.13). Catalysed by fructose-bisphosphate aldolase, class II: fba (J4772_03070).
(5) Glycerone phosphate <=> D-Glyceraldehyde 3-phosphate. D-Glyceraldehyde 3-phosphate <=> Glycerone phosphate (R01015, EC 5.3.1.1). Catalysed by triosephosphate isomerase (TIM): J4772_32080.
(6) D-Glyceraldehyde 3-phosphate <=> 3-Phospho-D-glyceroyl phosphate. D-Glyceraldehyde 3-phosphate + Orthophosphate + NAD+ <=> 3-Phospho-D-glyceroyl phosphate + NADH + H+ (R01061, EC 1.2.1.12). Catalysed by glyceraldehyde 3-phosphate dehydrogenase (phosphorylating): gap (J4772_32090).
(7) 3-Phospho-D-glyceroyl phosphate <=> 3-Phospho-D-glycerate. Reaction R01512.
(8) 3-Phospho-D-glycerate <=> 2-Phospho-D-glycerate. 2-Phospho-D-glycerate <=> 3-Phospho-D-glycerate (R01518, EC 5.4.2.12). Catalysed by 2,3-bisphosphoglycerate-independent phosphoglycerate mutase: apgM (J4772_05250).
(9) 2-Phospho-D-glycerate <=> Phosphoenolpyruvate. 2-Phospho-D-glycerate <=> Phosphoenolpyruvate + H2O (R00658, EC 4.2.1.11). Catalysed by enolase 1/2/3: eno (J4772_24965), eno (J4772_32070).
(10) Phosphoenolpyruvate => Pyruvate. ATP + Pyruvate <=> ADP + Phosphoenolpyruvate (R00200, EC 2.7.1.40). Catalysed by pyruvate kinase: pyk (J4772_19675).

Further reactions
D-Fructose 1,6-bisphosphate => D-Fructose 6-phosphate. D-Fructose 1,6-bisphosphate + H2O <=> D-Fructose 6-phosphate + Orthophosphate (R00762, EC 3.1.3.11). Catalysed by fructose-1,6-bisphosphatase II: glpX (J4772_12515).
Pyruvate + Thiamin diphosphate => 2-(alpha-Hydroxyethyl)thiamine diphosphate. Pyruvate + Thiamin diphosphate <=> 2-(alpha-Hydroxyethyl)thiamine diphosphate + CO2 (R00014, EC 1.2.4.1). Catalysed by pyruvate dehydrogenase E1 component subunit alpha: pdhA (J4772_12290).
2-(alpha-Hydroxyethyl)thiamine diphosphate + Enzyme N6-(lipoyl)lysine <=> [Dihydrolipoyllysine-residue acetyltransferase] S-acetyldihydrolipoyllysine + Thiamin diphosphate (R03270, EC 1.2.4.1). Catalysed by pyruvate dehydrogenase E1 component subunit alpha: pdhA.
[Dihydrolipoyllysine-residue acetyltransferase] S-acetyldihydrolipoyllysine <=> Acetyl-CoA + Enzyme N6-(dihydrolipoyl)lysine. Acetyl-CoA + Enzyme N6-(dihydrolipoyl)lysine <=> CoA + [Dihydrolipoyllysine-residue acetyltransferase] S-acetyldihydrolipoyllysine (R02569, EC 2.3.1.12). Catalysed by pyruvate dehydrogenase E2 component (dihydrolipoyllysine-residue acetyltransferase): J4772_12300.
Enzyme N6-(dihydrolipoyl)lysine <=> Enzyme N6-(lipoyl)lysine. Enzyme N6-(dihydrolipoyl)lysine + NAD+ <=> Enzyme N6-(lipoyl)lysine + NADH + H+ (R07618, EC 1.8.1.4). Catalysed by dihydrolipoyl dehydrogenase: lpdA (J4772_10350), lpdA (J4772_12305).
alpha-D-Glucose <=> beta-D-Glucose (R01602, EC 5.1.3.3). Catalysed by aldose 1-epimerase: J4772_28445.
beta-D-Glucose => beta-D-Glucose 6-phosphate. ATP + beta-D-Glucose <=> ADP + beta-D-Glucose 6-phosphate (R01600, EC 2.7.1.2). Catalysed by glucokinase: J4772_05275, J4772_07015, J4772_28900.
alpha-D-Glucose 6-phosphate <=> beta-D-Glucose 6-phosphate (R02739, EC 5.3.1.9). Catalysed by glucose-6-phosphate isomerase: J4772_09035.
alpha-D-Glucose 6-phosphate <=> beta-D-Fructose 6-phosphate (R02740, EC 5.3.1.9). Catalysed by glucose-6-phosphate isomerase: J4772_09035.
Acetate => Acetyl-CoA. ATP + Acetate + CoA <=> AMP + Diphosphate + Acetyl-CoA (R00235, EC 6.2.1.1). Catalysed by acetyl-CoA synthetase: acsA (J4772_17245).
Acetaldehyde <=> Acetate. Acetaldehyde + NAD+ + H2O <=> Acetate + NADH + H+ (R00710, EC 1.2.1.3). Catalysed by aldehyde dehydrogenase (NAD+): J4772_22420.
Ethanol <=> Acetaldehyde. Ethanol + NAD+ <=> Acetaldehyde + NADH + H+ (R00754, EC 1.1.1.1). Catalysed by acetaldehyde dehydrogenase / alcohol dehydrogenase: adhE (J4772_14955).
D-Glucose => alpha-D-Glucose 6-phosphate. Protein N(pi)-phospho-L-histidine + D-Glucose <=> Protein histidine + alpha-D-Glucose 6-phosphate (R02738, EC 2.7.1.199). Catalysed by glucose PTS system EIICBA or EIICB component: J4772_17295.
Salicin 6-phosphate => beta-D-Glucose 6-phosphate. Salicin 6-phosphate + H2O <=> Salicyl alcohol + beta-D-Glucose 6-phosphate (R05134, EC 3.2.1.86). Catalysed by 6-phospho-beta-glucosidase: J4772_27735, J4772_34135.
Arbutin 6-phosphate => beta-D-Glucose 6-phosphate. Arbutin 6-phosphate + H2O <=> Hydroquinone + beta-D-Glucose 6-phosphate (R05133, EC 3.2.1.86). Catalysed by 6-phospho-beta-glucosidase: J4772_27735, J4772_34135.

This pathway is Glycolysis / Gluconeogenesis - Cohnella sp. LGH.
KEGG pathway cohl00010
Class: Metabolism > Carbohydrate metabolism

Glycolysis is the process of converting glucose into pyruvate and generating small amounts of ATP (energy) and NADH (reducing power). It is a central pathway that produces important precursor metabolites: six-carbon compounds of glucose-6P and fructose-6P and three-carbon compounds of glycerone-P, glyceraldehyde-3P, glycerate-3P, phosphoenolpyruvate, and pyruvate. Acetyl-CoA, another important precursor metabolite, is produced by oxidative decarboxylation of pyruvate. When the enzyme genes of this pathway are examined in completely sequenced genomes, the reaction steps of three-carbon compounds from glycerone-P to pyruvate form a conserved core module, which is found in almost all organisms and which sometimes contains operon structures in bacterial genomes. Gluconeogenesis is a synthesis pathway of glucose from noncarbohydrate precursors. It is essentially a reversal of glycolysis with minor variations of alternative paths.

Modules complete in this genome
Glycolysis, core module involving three-carbon compounds (M00002)
Glycolysis (Embden-Meyerhof pathway), glucose => pyruvate (M00001)
